superpathway of pyrimidine deoxyribonucleotides de novo biosynthesis

Organism: Yersinia pestis CO92
Source: YPES214092Cyc 21.5 (computationally predicted pathway/genome database)

Reaction steps:
[UMP biosynthesis]
1. 2 ATP + L-glutamine + hydrogen carbonate + H2O => L-glutamate + carbamoyl-phosphate + 2 ADP + phosphate + 2 H+ (EC 6.3.5.5; CARBPSYN-RXN)
   enzyme: carbamoyl phosphate synthase small subunit, encoded by carA (YPO0481)
   enzyme: carbamoyl phosphate synthase large subunit, encoded by carB (YPO0482)
2. L-aspartate + carbamoyl-phosphate => H+ + N-carbamoyl-L-aspartate + phosphate (EC 2.1.3.2; ASPCARBTRANS-RXN)
   enzyme: aspartate carbamoyltransferase, encoded by pyrB (YPO3588), pyrI (YPO3589)
3. H+ + N-carbamoyl-L-aspartate => (S)-dihydroorotate + H2O (EC 3.5.2.3; DIHYDROOROT-RXN)
   enzyme: dihydroorotase, encoded by pyrC (YPO1587)
4. a ubiquinone + (S)-dihydroorotate [in] => an ubiquinol + orotate [in] (EC 1.3.5.2; RXN0-6491)
   enzyme: dihydroorotate dehydrogenase 2, encoded by pyrD (YPO1415)
5. 5-phospho-α-D-ribose 1-diphosphate + orotate => orotidine 5'-phosphate + diphosphate (EC 2.4.2.10; OROPRIBTRANS-RXN)
   enzyme: orotate phosphoribosyltransferase, encoded by pyrE (YPO0045)
6. H+ + orotidine 5'-phosphate => CO2 + UMP (EC 4.1.1.23; OROTPDECARB-RXN)
   enzyme: orotidine 5'-phosphate decarboxylase, encoded by pyrF (YPO2227)
[UTP and CTP de novo biosynthesis]
7. ATP + UMP => ADP + UDP (EC 2.7.4.22, 2.7.4.14; RXN-12002)
   enzyme: cytidylate kinase, encoded by cmk (YPO1391)
   enzyme: uridylate kinase, encoded by pyrH (YPO1046)
8. UDP + ATP => UTP + ADP (EC 2.7.4.6; UDPKIN-RXN)
   enzyme: nucleoside diphosphate kinase, encoded by ndk (YPO2883)
9. ATP + UTP + L-glutamine + H2O => 2 H+ + ADP + phosphate + CTP + L-glutamate (EC 6.3.4.2; CTPSYN-RXN)
   enzyme: CTP synthetase, encoded by pyrG (YPO3377)
[pyrimidine deoxyribonucleotides de novo biosynthesis I]
10. UDP + a reduced thioredoxin => dUDP + an oxidized thioredoxin + H2O (EC 1.17.4.1; UDPREDUCT-RXN)
   enzyme: ribonucleotide-diphosphate reductase subunit beta, encoded by nrdB (YPO1213), nrdF (YPO2648)
   enzyme: ribonucleotide-diphosphate reductase subunit alpha, encoded by nrdA (YPO1214), nrdE (YPO2649)
11. dUDP + ATP => dUTP + ADP (EC 2.7.4.6; DUDPKIN-RXN)
   enzyme: nucleoside diphosphate kinase, encoded by ndk (YPO2883)
12. dUTP + H2O => H+ + dUMP + diphosphate (EC 3.6.1.19, 3.6.1.23; DUTP-PYROP-RXN)
   enzyme: nucleoside triphosphate pyrophosphohydrolase, encoded by mazG (YPO3378)
   enzyme: deoxyuridine 5'-triphosphate nucleotidohydrolase, encoded by dut (YPO0047)
13. 5,10-methylenetetrahydrofolate + dUMP => dTMP + 7,8-dihydrofolate (EC 2.1.1.45; THYMIDYLATESYN-RXN)
   enzyme: thymidylate synthase, encoded by thyA (YPO0783)
14. ATP + dTMP => ADP + dTDP (EC 2.7.4.12, 2.7.4.13, 2.7.4.9; DTMPKI-RXN)
   enzyme: thymidylate kinase, encoded by tmk (YPO1605)
15. dTDP + ATP => dTTP + ADP (EC 2.7.4.6; DTDPKIN-RXN)
   enzyme: nucleoside diphosphate kinase, encoded by ndk (YPO2883)
16. H2O + CTP => H+ + phosphate + CDP (EC 3.6.1.15; RXN-12195)
   no enzyme is linked to this step in the database
17. CDP + a reduced thioredoxin => dCDP + an oxidized thioredoxin + H2O (EC 1.17.4.1; CDPREDUCT-RXN)
   enzyme: ribonucleotide-diphosphate reductase subunit alpha, encoded by nrdA (YPO1214), nrdE (YPO2649)
   enzyme: ribonucleotide-diphosphate reductase subunit beta, encoded by nrdB (YPO1213), nrdF (YPO2648)
18. dCDP + ATP => dCTP + ADP (EC 2.7.4.6; DCDPKIN-RXN)
   enzyme: nucleoside diphosphate kinase, encoded by ndk (YPO2883)

Genes (21): carA, carB, pyrB, pyrI, pyrC, pyrD, pyrE, pyrF, cmk, pyrH, ndk, pyrG, nrdB, nrdA, nrdF, nrdE, mazG, dut, thyA, tmk, mutT

Identifier: PWY-7211
Pathway class: Pyrimidine Deoxyribonucleotides De Novo Biosynthesis
Sub-pathways: UTP and CTP de novo biosynthesis; UMP biosynthesis; superpathway of pyrimidine ribonucleotides de novo biosynthesis; pyrimidine deoxyribonucleotides de novo biosynthesis I
Linked pathways: L-glutamine -> glutamine biosynthesis I; 5-phospho-α-D-ribose 1-diphosphate -> PRPP Biosynthesis
Evidence: computational
